Methane metabolism - Sagittula stellata
KEGG pathway sstl00680
Organism: Sagittula stellata (Prokaryotes > Bacteria > Alphaproteobacteria > Sagittula)
Derived from the reference map by orthology, which does not show that the pathway is active here.
Only part of this genome's gene assignments is listed here.
Class: Metabolism > Energy metabolism

Methane is metabolized principally by methanotrophs and methanogens in the global carbon cycle. Methanotrophs consume methane as the only source of carbon, while methanogens produce methane as a metabolic byproduct. Methylotrophs, which are microorganisms that can obtain energy for growth by oxidizing one-carbon compounds, such as methanol and methane, are situated between methanotrophs and methanogens. Methanogens can obtain energy for growth by converting a limited number of substrates to methane under anaerobic conditions. Three types of methanogenic pathways are known: CO2 to methane, methanol to methane, and acetate to methane. Methanogens use 2-mercaptoethanesulfonate (CoM; coenzyme M) as the terminal methyl carrier in methanogenesis and have four enzymes for CoM biosynthesis. Coenzyme B-Coenzyme M heterodisulfide reductase (Hdr), requiring for the final reaction steps of methanogenic pathway, is divided into two types: cytoplasmic HdrABC in most methanogens and membrane-bound HdrED in Methanosarcina species. In methanotrophs and methyltrophs methane is oxidized to form formaldehyde, which is at the diverging point for further oxidation to CO2 for energy source and assimilation for biosynthesis. There are three pathways that convert formaldehyde to C2 or C3 compounds: serine pathway, ribulose monophosphate pathway, and xylulose monophosphate pathway. The first two pathways are found in prokaryotes and the third is found in yeast. As a special case of methylotrophs, various amines can be used as carbon sources in trimethylamine metabolism.

Reactions:
* Glycine => L-Serine. 5,10-Methylenetetrahydrofolate + Glycine + H2O <=> Tetrahydrofolate + L-Serine (R00945, EC 2.1.2.1). Catalysed by glycine hydroxymethyltransferase: glyA (ABFK29_06110).
* 2-Phospho-D-glycerate <=> Phosphoenolpyruvate. 2-Phospho-D-glycerate <=> Phosphoenolpyruvate + H2O (R00658, EC 4.2.1.11). Catalysed by enolase 1/2/3: eno (ABFK29_13555).
* Oxaloacetate => (S)-Malate. (S)-Malate + NAD+ <=> Oxaloacetate + NADH + H+ (R00342, EC 1.1.1.37). Catalysed by malate dehydrogenase: mdh (ABFK29_17300).
* (S)-Malate => L-Malyl-CoA. ATP + (S)-Malate + CoA <=> ADP + Orthophosphate + L-Malyl-CoA (R01256, EC 6.2.1.9). Catalysed by malate-CoA ligase subunit alpha: sucD (ABFK29_06710).
* Acetyl phosphate <=> Acetyl-CoA. Acetyl-CoA + Orthophosphate <=> CoA + Acetyl phosphate (R00230, EC 2.3.1.8). Catalysed by phosphate acetyltransferase: ABFK29_02525.
* Acetate <=> Acetyl-CoA. ATP + Acetate + CoA <=> AMP + Diphosphate + Acetyl-CoA (R00235, EC 6.2.1.1). Catalysed by acetyl-CoA synthetase: acs (ABFK29_16645).
* (2R)-3-Sulfolactate => 3-Sulfopyruvate. (2R)-3-Sulfolactate + NAD+ <=> 3-Sulfopyruvate + NADH + H+ (R07136, EC 1.1.1.37). Catalysed by malate dehydrogenase: mdh.
* Glycerone phosphate <=> D-Fructose 1,6-bisphosphate. D-Fructose 1,6-bisphosphate <=> Glycerone phosphate + D-Glyceraldehyde 3-phosphate (R01068, EC 4.1.2.13). Catalysed by fructose-bisphosphate aldolase, class I: ABFK29_13965.
* D-Fructose 1,6-bisphosphate => D-Fructose 6-phosphate. D-Fructose 1,6-bisphosphate + H2O <=> D-Fructose 6-phosphate + Orthophosphate (R00762, EC 3.1.3.11). Catalysed by fructose-1,6-bisphosphatase II / sedoheptulose-1,7-bisphosphatase: glpX (ABFK29_07065).
* D-Fructose 6-phosphate => D-Fructose 1,6-bisphosphate. ATP + D-Fructose 6-phosphate <=> ADP + D-Fructose 1,6-bisphosphate (R00756, EC 2.7.1.11). Catalysed by 6-phosphofructokinase 2: ABFK29_01270.
* O-Phospho-L-serine => L-Serine. O-Phospho-L-serine + H2O <=> L-Serine + Orthophosphate (R00582, EC 3.1.3.3). Catalysed by phosphoserine phosphatase: serB (ABFK29_00825).
* Methanol => Formaldehyde. Methanol + 2 Ferricytochrome cL <=> Formaldehyde + 2 Ferrocytochrome cL + 2 H+ (R01146, EC 1.1.2.10). Catalysed by lanthanide-dependent methanol dehydrogenase: xoxF5 (ABFK29_24505).
* L-Serine => 5,10-Methylenetetrahydromethanopterin. L-Serine + 5,6,7,8-Tetrahydromethanopterin <=> 5,10-Methylenetetrahydromethanopterin + Glycine + H2O (R09099, EC 2.1.2.1). Catalysed by glycine hydroxymethyltransferase: glyA.
* 2-Phospho-D-glycerate <=> 3-Phospho-D-glycerate (R01518, EC 5.4.2.12). Catalysed by 2,3-bisphosphoglycerate-independent phosphoglycerate mutase: gpmI (ABFK29_00380).
* Formate => CO2. Formate + NAD+ <=> H+ + CO2 + NADH (R00519, EC 1.17.1.9). Catalysed by formate dehydrogenase iron-sulfur subunit: fdh3B (ABFK29_24620).
* Formaldehyde <=> S-(Hydroxymethyl)glutathione. Glutathione + Formaldehyde <=> S-(Hydroxymethyl)glutathione (R06982, EC 4.4.1.22). Catalysed by S-(hydroxymethyl)glutathione synthase: gfa (ABFK29_24125).
* S-Formylglutathione => Formate. S-Formylglutathione + H2O <=> Formate + Glutathione (R00527, EC 3.1.2.12). Catalysed by S-formylglutathione hydrolase: fghA (ABFK29_00660), fghA (ABFK29_24515).
